Riboflavin/FAD biosynthesis in Herminiimonas arsenicoxydans

Genome GCA_000026125.1 (Betaproteobacteria); 7 of 12 orthologous groups present.

- ribA, GTP cyclohydrolase II (COG0807; EC 3.5.4.25): HEAR0565 (CAL60771.1, 211 aa), HEAR1036 (CAL61216.1, 370 aa)
- RibD1, Diaminohydroxyphosphoribosylaminopyrimidine deaminase (COG0117; EC 3.5.4.26): HEAR2372 (CAL62503.1, 363 aa)
- RibD2, 5-amino-6-(5-phosphoribosylamino)uracil reductase (COG1985; EC 1.1.1.193): HEAR2372 (CAL62503.1, 363 aa)
- RibB, 3,4-dihydroxy-2-butanone 4-phosphate synthase (COG0108; EC 4.1.99.12): HEAR1036 (CAL61216.1, 370 aa)
- RibE, 6,7-dimethyl-8-ribityllumazine synthase (COG0054; EC 2.5.1.78): HEAR1037 (CAL61217.1, 166 aa), HEAR2090 (CAL62231.1, 167 aa)
- RibC, Riboflavin synthase (COG0307; EC 2.5.1.9): HEAR2371 (CAL62502.1, 205 aa)
- RibF1, FAD synthase (COG0196; EC 2.7.7.2): HEAR0846 (CAL61034.1, 325 aa)
Not found in this genome: gch3 (COG2429), ArfB (COG1402), RibCA (COG1731), RifK (COG1339), RibL (COG0615)
